Organism: Glaciimonas soli. Proteins placed by automatic annotation (unreviewed entries).

Sub-pathway: FMN from riboflavin (ATP route)
Step 1 of 1: riboflavin kinase (EC 2.7.1.26); FAD synthase (EC 2.7.7.2). Genes: GEV47_13765 (A0A843YWZ6)
  riboflavin + ATP = FMN + ADP + H(+) [RHEA:14357]
  FMN + ATP + H(+) = FAD + diphosphate [RHEA:17237]

Pathway: FMN biosynthesis (cofactor biosynthesis) in Glaciimonas soli.
